NAD(+) biosynthesis in Thermococcus indicus

Class: Cofactor biosynthesis. Proteins placed by automatic annotation (unreviewed entries).

Sub-pathway: NAD(+) from deamido-NAD(+) (ammonia route)
Step 1 of 1: NAD(+) synthase (EC 6.3.1.5). Genes: nadE (FH039_01435, A0A4Y5SIE2)
  deamido-NAD(+) + NH4(+) + ATP = AMP + diphosphate + NAD(+) + H(+) [RHEA:21188]

Sub-pathway: NAD(+) from nicotinamide D-ribonucleotide
Step 1 of 1: nicotinamide-nucleotide adenylyltransferase (EC 2.7.7.1). Genes: FH039_09535 (A0A4Y5SNZ0)
  beta-nicotinamide D-ribonucleotide + ATP + H(+) = diphosphate + NAD(+) [RHEA:21360]

Sub-pathway: iminoaspartate from L-aspartate (oxidase route)
Step 1 of 1: L-aspartate oxidase (EC 1.4.3.16). Genes: FH039_02020 (A0A4Y5SIV4)
  L-aspartate + O2 = iminosuccinate + H2O2 [RHEA:25876]

Sub-pathway: nicotinate D-ribonucleotide from nicotinate
Step 1 of 1: nicotinate phosphoribosyltransferase (EC 6.3.4.21). Genes: FH039_10475 (A0A4Y5SNX7)
  5-phospho-alpha-D-ribose 1-diphosphate + nicotinate + ATP + H2O = nicotinate beta-D-ribonucleotide + ADP + phosphate + diphosphate [RHEA:36163]

Sub-pathway: quinolinate from iminoaspartate
Step 1 of 1: quinolinate synthase (EC 2.5.1.72). Genes: nadA (FH039_02040, A0A4Y5SKH1)
  iminosuccinate + dihydroxyacetone phosphate = quinolinate + phosphate + 2 H2O + H(+) [RHEA:25888]

Sub-pathway: nicotinate D-ribonucleotide from quinolinate
Step 1 of 1: nicotinate-nucleotide diphosphorylase (carboxylating) (EC 2.4.2.19). Genes: FH039_02045 (A0A4Y5SL07)
  nicotinate beta-D-ribonucleotide + CO2 + diphosphate = quinolinate + 5-phospho-alpha-D-ribose 1-diphosphate + 2 H(+) [RHEA:12733]
